Gut microbiome atlas model msp_0997: beta-Alanine metabolism
Organism: unclassified Prevotella (metagenomic species pangenome msp_0997)
4 reactions.
The model file names no subsystems; reactions are grouped by the subsystem or pathway that their identifiers have in BiGG, VMH, KEGG or MetaCyc, so a group may be only a fragment of its pathway.

1. L-Aspartate 1-carboxy-lyase, EC 4.1.1.11, 4.1.1.15
   L-Aspartate + H+ -> CO2 + beta-Alanine  (cytosol)

2. 3-Aminopropanoate:2-oxoglutarate aminotransferase, EC 2.6.1.19, 2.6.1.55
   2-Oxoglutarate + beta-Alanine <-> L-Glutamate + 3-Oxopropanoate  (cytosol)

3. (R)-Pantoate:beta-alanine ligase (AMP-forming), EC 6.3.2.1
   ATP + beta-Alanine + Pantoate -> PPi + AMP + PAN  (cytosol)

4. Propanoyl-CoA:(acceptor) 2,3-oxidoreductase, EC 1.3.99.3
   Acrylyl-CoA + FADH2 -> FAD + Propionyl-CoA  (cytosol)